Path2Models BMID000000142840: Steroid hormone biosynthesis
Organism: Puccinia graminis f. sp. tritici (strain CRL 75-36-700-3 / race SCCL)
4 reactions and 1 gene.
The model assigns no subsystems; reactions are grouped by the KEGG pathway of their KEGG reaction, so a group may be only a fragment of its pathway. Arrows are two-way because the pipeline did not curate directions.

reaction | equation | compartment | EC | gene rule | PMID
MNXR3033_i: Estradiol-17beta:NAD+ 17-oxidoreductase | H(+) + NADH(2-) + estrone <=> 17beta-estradiol + NAD(+) | intracellular | 1.1.1.51, 1.1.1.62 | PGTG_05352 | -
MNXR3028_i: Estradiol-17beta:NADP+ 17-oxidoreductase | H(+) + estrone + NADPH <=> 17beta-estradiol + NADP(+) | intracellular | 1.1.1.51, 1.1.1.62 | PGTG_05352 | -
MNXR5485_i: Estriol:NADP+ 17-oxidoreductase | H(+) + 16alpha-hydroxyestrone + NADPH <=> estriol + NADP(+) | intracellular | 1.1.1.62 | PGTG_05352 | -
MNXR5586_i: Estriol:NAD+ 17-oxidoreductase | H(+) + NADH(2-) + 16alpha-hydroxyestrone <=> estriol + NAD(+) | intracellular | 1.1.1.62 | PGTG_05352 | -